Sulfur metabolism in Kitasatospora azatica KCTC 9699
Subsystem of EMBL GEMs Kitasatospora azatica KCTC 9699, a genome-scale metabolic model of Kitasatospora azatica KCTC 9699. It holds 4 reactions and 4 genes.
The model file names no subsystems; reactions are grouped by the subsystem or pathway that their identifiers have in BiGG, VMH, KEGG or MetaCyc, so a group may be only a fragment of its pathway.

1. FMNH2 dependent monooxygenase
   Reduced FMN + O2 + Taurine -> Aminoacetaldehyde + FMN + H+ + H2O + Sulfite  (cytosol)
   Genes: WP_035845746.1

2. Aminoacetaldehyde oxidation
   Aminoacetaldehyde + H2O + NAD+ -> Glycine + 2 H+ + NADH  (cytosol)
   Genes: WP_035851577.1

3. MSHAMID
   H2O + Bimane conjugated mycothiol (mtb) -> 1D-myo-inositol 2-deoxy-D-glucopyranoside + Acetyl-cystine-bimane  (cytosol)
   Genes: WP_035846859.1

4. Mycothiol synthase
   Acetyl-CoA + Cys-1D-myo-inositol 2-deoxy-D-glucopyranoside -> CoA + Mycothiol (reduced)  (cytosol)
   Genes: WP_035846333.1

Genes: WP_035851577.1, WP_035845746.1, WP_035846859.1, WP_035846333.1